OMERI03G05220 targets (part 2 of 5)
Oryza meridionalis, PlantRegMap

Method: promoter scan with the factor's binding motif, no further support

Genes with the motif in their promoter, continued:
OMERI04G17970, NCRNA_1907, OMERI01G32630, OMERI05G03320, OMERI02G12620, OMERI04G16190, OMERI05G08750, OMERI12G05920, OMERI07G07440, OMERI02G15540, OMERI08G13440, OMERI11G17600, OMERI02G13210, OMERI11G08440, OMERI03G13110, OMERI06G25400, OMERI08G15930, OMERI10G06480, OMERI05G15960, OMERI10G04010, OMERI11G11410, OMERI08G03670, OMERI03G17110, OMERI09G08280, OMERI03G15080,
OMERI01G36880, OMERI08G07060, OMERI01G01360, OMERI02G24360, OMERI01G40710, OMERI01G29760, OMERI04G07640, OMERI01G31930, OMERI03G10470, TRNA_388, OMERI02G33930, OMERI10G02020, OMERI02G24760, OMERI01G36740, OMERI05G13440, OMERI01G03180, OMERI01G05460, OMERI09G01430, OMERI07G07250, OMERI10G06940, OMERI04G15170, OMERI11G07040, TRNA_295, OMERI07G16280, OMERI03G13250,
OMERI08G04100, OMERI10G11240, OMERI12G03510, OMERI06G14230, OMERI02G03390, OMERI09G10040, OMERI06G26920, OMERI07G17480, OMERI06G05820, OMERI03G19970, OMERI08G06460, OMERI02G26260, OMERI09G06210, OMERI06G18160, OMERI04G15450, OMERI05G00790, OMERI05G09740, OMERI02G33700, OMERI11G15940, OMERI02G24980, OMERI07G09980, OMERI03G37820, OMERI03G25470, OMERI01G05740, OMERI04G08740,
OMERI11G06760, OMERI10G13520, OMERI08G05490, OMERI03G33010, OMERI06G03760, OMERI06G19160, OMERI04G05620, OMERI01G27280, OMERI12G10930, OMERI03G09450, OMERI01G08760, OMERI11G05320, OMERI06G24060, OMERI03G29220, OMERI02G18560, OMERI11G05110, OMERI10G12630, OMERI02G24070, OMERI06G04020, OMERI09G14500, OMERI01G19880, TRNA_268, OMERI05G03980, OMERI05G03360, OMERI04G21460,
OMERI07G03060, OMERI05G00280, OMERI01G05520, OMERI09G07770, OMERI06G14480, OMERI06G06720, OMERI12G00910, NCRNA_7131, OMERI11G00990, OMERI07G08110, OMERI02G02870, OMERI03G23350, OMERI08G14850, OMERI06G08410, OMERI05G18740, OMERI02G23390, OMERI02G31150, OMERI08G13970, OMERI03G07260, OMERI01G38110, OMERI07G18630, OMERI06G11860, OMERI04G07710, OMERI01G23060, OMERI06G24150,
OMERI04G01190, OMERI11G05980, OMERI05G04880, OMERI01G03550, OMERI03G34010, OMERI05G00920, OMERI03G27270, OMERI08G08130, OMERI02G33810, OMERI02G06970, OMERI03G15940, OMERI01G32760, OMERI02G24920, OMERI12G15010, OMERI02G35140, TRNA_243, OMERI03G36140, OMERI12G12050, OMERI05G14160, OMERI11G12880, OMERI05G12930, OMERI02G35170, OMERI07G03110, OMERI01G26810, OMERI02G02630,
OMERI12G09890, OMERI07G04500, OMERI10G12420, OMERI07G13180, OMERI12G10740, OMERI02G08030, OMERI02G33120, OMERI06G05850, OMERI08G02200, OMERI01G04240, OMERI06G26260, OMERI10G02840, OMERI05G12870, OMERI11G15490, OMERI09G02470, OMERI06G13370, OMERI01G00330, OMERI09G13220, OMERI01G18480, OMERI05G23140, OMERI02G24320, OMERI07G02140, OMERI01G36780, OMERI03G37110, OMERI09G03720,
OMERI09G09760, OMERI07G04840, OMERI06G27190, OMERI08G04770, OMERI11G16550, OMERI01G20380, OMERI09G03180, OMERI03G07120, OMERI04G15530, OMERI09G14300, OMERI06G27790, OMERI03G35270, OMERI03G29580, OMERI05G02340, OMERI03G26550, OMERI06G21270, OMERI04G22830, OMERI01G29110, OMERI04G11170, OMERI11G16390, OMERI09G08040, OMERI02G34940, OMERI12G13250, OMERI03G19860, OMERI02G21010,
OMERI10G11670, OMERI05G21620, OMERI10G00730, OMERI03G36230, OMERI09G08110, OMERI02G01090, OMERI07G17410, OMERI02G10380, OMERI01G10350, OMERI02G14550, OMERI04G23000, OMERI10G14060, OMERI01G03150, OMERI01G04760, OMERI07G19920, OMERI05G05820, OMERI07G22980, OMERI03G31640, NCRNA_887, OMERI04G12370, OMERI10G07230, OMERI11G10590, OMERI02G10960, OMERI01G16250, OMERI06G19010,
OMERI01G02070, OMERI04G21870, OMERI02G14990, OMERI08G11090, OMERI05G03620, OMERI03G11520, OMERI07G18760, OMERI12G06260, OMERI03G35250, OMERI07G17900, OMERI03G20190, OMERI05G09440, OMERI07G06750, OMERI04G21630, OMERI01G35310, OMERI08G01870, OMERI04G05190, OMERI09G10190, OMERI04G11230, OMERI03G04190, OMERI11G15760, OMERI11G13040, OMERI07G14370, OMERI02G24890, OMERI04G06430,
OMERI02G01540, OMERI11G03500, OMERI06G28180, OMERI07G15760, OMERI04G23340, OMERI01G41990, OMERI06G01110, OMERI01G05940, OMERI02G17290, OMERI11G00750, OMERI01G07710, OMERI01G21140, OMERI02G35870, OMERI12G05610, OMERI03G36800, OMERI03G22320, OMERI11G01720, OMERI03G33790, OMERI05G10000, OMERI10G10890, OMERI12G11140, OMERI04G10540, OMERI02G05440, OMERI04G13860, NCRNA_6719,
OMERI06G19780, OMERI07G15450, OMERI12G12990, OMERI01G22050, OMERI08G11300, OMERI01G40230, OMERI06G15590, OMERI01G28430, OMERI03G24960, OMERI07G19100, OMERI03G05640, OMERI12G05120, OMERI02G13500, OMERI04G17290, OMERI04G10370, OMERI01G05620, OMERI05G05500, OMERI06G26340, OMERI09G11420, OMERI06G17080, OMERI05G17360, OMERI12G02110, OMERI12G11980, OMERI02G01790, OMERI11G05650,
OMERI01G02180, OMERI11G17140, OMERI06G26880, NCRNA_467, NCRNA_911, OMERI07G06390, OMERI09G11060, OMERI03G16970, OMERI07G01350, OMERI05G01640, OMERI10G05820, OMERI05G22270, OMERI07G04540, OMERI07G09940, OMERI01G35750, OMERI03G26340, OMERI05G16750, OMERI02G16210, OMERI04G09980, TRNA_115, OMERI03G31840, OMERI07G06670, OMERI02G25600, OMERI02G10670, OMERI05G07080,
OMERI01G27910, OMERI03G24440, OMERI01G05480, OMERI03G10520, OMERI01G09560, OMERI10G15210, OMERI10G05110, OMERI12G09400, OMERI12G13990, OMERI08G03390, OMERI04G09070, OMERI05G20050, OMERI11G09920, OMERI05G13780, OMERI01G10420, OMERI07G04680, OMERI11G07210, OMERI11G00690, OMERI03G19680, OMERI09G01960, OMERI05G20150, OMERI04G17370, OMERI12G02840, OMERI01G00340, OMERI01G18030,
OMERI05G23230, OMERI02G05120, OMERI06G12730, OMERI03G19400, OMERI05G11470, OMERI03G26630, OMERI11G10460, OMERI11G12700, OMERI11G12900, OMERI02G21210, OMERI12G14690, OMERI09G03930, PFP-BETA, NCRNA_6980, OMERI08G08000, OMERI03G34400, OMERI10G14560, OMERI12G07900, OMERI07G02210, OMERI02G13730, OMERI09G01010, OMERI06G02300, OMERI09G10780, OMERI03G11410, OMERI03G35220,
OMERI11G16200, OMERI02G19540, OMERI06G22050, OMERI02G07190, OMERI09G13100, OMERI11G17980, NCRNA_410, OMERI01G19510, OMERI07G06100, OMERI02G22270, OMERI12G07330, TRNA_479, OMERI02G19070, OMERI03G22350, OMERI10G05940, OMERI06G21900, OMERI03G35080, OMERI01G38760, OMERI02G32360, OMERI11G15670, OMERI03G21290, OMERI04G02860, OMERI01G34690, OMERI05G21430, OMERI07G04390,
OMERI12G10600, OMERI08G12690, OMERI01G21830, OMERI01G34970, OMERI09G14320, OMERI08G10600, OMERI01G33010, OMERI06G04360, OMERI08G16840, OMERI03G01120, OMERI03G02070, OMERI01G41890, OMERI01G15960, OMERI06G02900, NCRNA_1291, OMERI12G11510, OMERI12G07400, OMERI01G19930, OMERI01G04040, OMERI10G10680, OMERI04G00500, OMERI01G29250, OMERI04G12220, OMERI11G05680, OMERI06G06570,
OMERI02G25880, OMERI08G14510, OMERI05G14550, OMERI01G38860, OMERI03G11320, OMERI07G05560, OMERI11G12340, OMERI09G06600, OMERI02G30690, OMERI03G25170, OMERI07G11810, OMERI03G00860, NCRNA_945, OMERI05G03220, OMERI07G17830, OMERI05G19440, OMERI01G08040, OMERI02G09490, OMERI01G30460, OMERI02G16430, OMERI01G29130, OMERI04G16090, OMERI01G21900, OMERI01G32620, OMERI07G15240,
NCRNA_829, OMERI06G20560, OMERI07G08610, NCRNA_906, OMERI04G02190, OMERI02G11670, OMERI01G24450, OMERI04G24910, OMERI05G20130, OMERI01G32540, OMERI03G17930, OMERI01G18230, OMERI07G16960, OMERI03G26650, OMERI11G00910, OMERI09G11260, OMERI11G03030, OMERI01G26020, OMERI05G10420, OMERI07G14120, OMERI07G04000, OMERI12G04220, OMERI04G19520, OMERI05G12610, OMERI11G10320,
OMERI12G09790, OMERI03G17100, OMERI07G18550, OMERI08G05380, OMERI10G15250, OMERI09G06560, OMERI10G07000, OMERI02G13650, OMERI04G26080, OMERI01G18940, OMERI01G36670, OMERI04G03530, OMERI06G05650, OMERI06G01020, OMERI10G04470, OMERI11G15720, OMERI11G19300, OMERI03G03430, NCRNA_402, OMERI09G14390, OMERI06G26470, OMERI08G10840, OMERI04G10310, OMERI09G07380, OMERI03G00510,
OMERI06G13510, OMERI02G31180, OMERI09G14950, OMERI01G02420, OMERI09G06080, OMERI07G03500, OMERI05G07340, OMERI05G18210, OMERI03G33400, OMERI01G09040, OMERI04G07860, OMERI12G01640, OMERI07G02600, TRNA_414, OMERI03G30560, OMERI02G23940, OMERI04G02800, OMERI03G37510, OMERI11G08590, OMERI03G05360, OMERI04G16730, OMERI07G21570, OMERI02G27310, OMERI07G01500, OMERI04G02940,
OMERI09G05810, OMERI03G11490, OMERI03G09630, NCRNA_7056, OMERI11G12810, OMERI03G19580, OMERI02G04280, OMERI09G11350, OMERI01G26660, OMERI05G07490, OMERI01G42320, OMERI05G18660, OMERI10G13070, OMERI09G12120, OMERI02G04550, OMERI02G35460, OMERI03G34950, OMERI02G21890, OMERI02G13110, OMERI05G22170, OMERI04G18440, OMERI04G07300, OMERI03G37530, OMERI04G10140, OMERI09G07430,
OMERI04G04980, OMERI11G04190, OMERI04G14700, OMERI12G05140, OMERI01G29360, OMERI08G06180, OMERI08G04080, OMERI03G24800, OMERI06G24980, OMERI03G00770, OMERI06G14310, OMERI01G00390, OMERI02G31210, OMERI06G00370, OMERI11G07930, OMERI10G00980, OMERI11G03360, OMERI05G17390, OMERI03G16220, OMERI06G26800, OMERI03G20430, OMERI05G16010, OMERI06G02750, OMERI05G03230, OMERI09G00210,
OMERI03G34930, OMERI04G23160, OMERI04G21730, OMERI12G09800, OMERI08G14580, OMERI07G06120, OMERI04G00280, OMERI08G06560, OMERI08G06620, OMERI02G25440, OMERI09G09230, OMERI02G26770, OMERI01G08710, OMERI11G10410, OMERI09G13890, OMERI05G16270, OMERI10G13390, OMERI09G04790, OMERI07G07600, OMERI05G13900, OMERI03G31360, OMERI12G10620, OMERI02G06110, NCRNA_1368, OMERI02G13740,
OMERI05G22180, OMERI04G16920, OMERI06G13350, OMERI06G22160, OMERI04G12800, OMERI06G13130, OMERI05G12260, OMERI07G09770, OMERI04G21790, OMERI03G09640, OMERI08G01920, OMERI04G07310, OMERI06G11190, OMERI12G05810, OMERI08G01670, OMERI05G23210, OMERI07G18880, OMERI01G33950, OMERI05G22810, OMERI01G31410, OMERI03G27780, OMERI12G07450, OMERI03G03280, OMERI03G23130, OMERI03G31620,
OMERI07G08530, OMERI04G00020, OMERI01G35670, OMERI09G08650, OMERI11G09060, OMERI08G05810, OMERI12G09090, OMERI05G01940, OMERI05G02320, OMERI02G07810, OMERI06G14750, OMERI02G01900, OMERI09G08100, OMERI02G05250, OMERI03G16670, OMERI05G12970, OMERI08G16680, OMERI01G29090, OMERI12G12360, OMERI06G04320, OMERI03G36970, OMERI01G10210, OMERI03G17230, OMERI04G17170, OMERI04G11990,
OMERI02G20020, OMERI02G32500, OMERI01G19600, OMERI03G04800, OMERI09G06510, OMERI08G16450, OMERI08G08700, OMERI07G07810, OMERI06G19280, OMERI07G13950, OMERI03G17950, OMERI05G12710, OMERI07G19290, OMERI04G22480, OMERI06G20290, OMERI06G14050, OMERI05G12920, OMERI03G00520, OMERI01G39910, OMERI12G05780, OMERI03G07790, OMERI04G22890, OMERI11G15120, NCRNA_6834, OMERI07G21060,
OMERI01G38400, OMERI12G08020, OMERI09G10920, OMERI04G15660, OMERI07G00110, OMERI05G02170, OMERI05G04420, TRNA_315, OMERI09G11460, OMERI01G06700, OMERI07G04100, OMERI06G00480, OMERI03G20550, OMERI08G11600, OMERI10G08190, OMERI04G23940, OMERI05G23160, OMERI06G09580, OMERI07G19610, OMERI01G21430, OMERI03G08340, NCRNA_324, OMERI02G02560, OMERI06G12710, OMERI07G02980,
OMERI04G22750, OMERI05G07600, OMERI09G12790, OMERI06G25980, OMERI04G15540, OMERI06G06820, OMERI06G05270, OMERI04G09700, OMERI11G17910, OMERI03G19470, OMERI03G15540, OMERI12G04620, OMERI08G13390, OMERI09G11250, OMERI03G20790, OMERI07G04180, OMERI05G02020, OMERI06G01670, OMERI11G16610, OMERI04G04230, OMERI02G06630, OMERI11G02660, OMERI09G14130, OMERI12G04830, OMERI08G00430,
OMERI06G17910, OMERI10G03330, OMERI09G10640, OMERI06G12060, OMERI08G11370, OMERI11G02720, OMERI02G15930, OMERI10G08360, OMERI04G16960, OMERI11G17760, OMERI10G14950, OMERI01G06000, OMERI12G10640, OMERI01G36620, OMERI07G03270, OMERI02G32930, OMERI03G01960, OMERI06G18040, OMERI05G22450, OMERI08G02770, OMERI06G21200, TRNA_217, OMERI05G09470, OMERI05G12690, OMERI02G34930,
OMERI08G16020, OMERI01G41730, OMERI06G17560, TRNA_417, OMERI09G03240, OMERI06G04590, OMERI07G05980, OMERI11G11550, OMERI07G21620, NCRNA_1167, OMERI06G18310, OMERI07G03570, OMERI04G03080, OMERI12G13220, OMERI06G16130, OMERI01G14730, OMERI08G06500, OMERI10G05420, OMERI01G20110, OMERI03G07730, OMERI06G23110, OMERI02G10570, OMERI01G22810, OMERI09G11270, OMERI12G07570,
OMERI01G38380, OMERI11G06920, OMERI02G17830, OMERI09G04340, OMERI03G06460, OMERI09G12620, OMERI07G17110, OMERI07G16770, OMERI06G04630, OMERI04G11040, OMERI03G35900, OMERI10G15160, OMERI02G31860, OMERI09G02780, OMERI08G06170, OMERI05G21740, OMERI03G11830, OMERI08G05180, OMERI09G08910, OMERI01G39590, OMERI02G30490, OMERI02G25890, OMERI03G18010, OMERI06G00570, OMERI11G16700,
OMERI02G01770, OMERI01G32270, OMERI10G13040, OMERI04G07010, OMERI04G15380, OMERI03G10430, OMERI11G16940, OMERI08G16800, OMERI08G15460, OMERI03G18240, OMERI01G10870, OMERI06G10010, OMERI09G09620, OMERI03G05820, OMERI12G07110, OMERI01G06450, OMERI06G17470, OMERI08G09480, OMERI06G11370, OMERI04G24180, OMERI07G12960, OMERI04G11140, OMERI02G13840, OMERI05G22090, OMERI06G23020,
OMERI03G37900, OMERI12G01430, OMERI09G09220, OMERI11G04650, OMERI07G00130, OMERI02G16490, OMERI01G20580, OMERI02G30470, OMERI11G09700, OMERI08G05070, OMERI07G05220, OMERI08G18920, OMERI02G31810, OMERI03G09470, OMERI12G07000, OMERI10G07100, OMERI10G13710, OMERI11G04950, OMERI06G18150, OMERI04G00710, OMERI11G19350, OMERI05G11980, OMERI02G26410, OMERI03G11800, OMERI03G22390,
OMERI01G41150, OMERI02G33210, OMERI08G06880, OMERI02G15130, OMERI11G03810, OMERI02G34860, OMERI01G08450, OMERI07G11110, OMERI11G04620, OMERI02G22740, OMERI10G00770, OMERI01G37730, OMERI10G14370, OMERI04G09620, OMERI05G11240, OMERI03G21980, OMERI08G15690, OMERI05G12650, OMERI07G02860, OMERI02G13700, OMERI01G13970, OMERI03G23780, OMERI01G14750, OMERI04G16790, OMERI05G03650,
OMERI01G41770, OMERI07G01330, OMERI07G22010, OMERI03G00620, OMERI05G05340, OMERI12G06940, OMERI04G06220, OMERI06G28240, OMERI11G07250, OMERI11G14830, OMERI02G04070, OMERI07G05180, OMERI04G01910, OMERI03G10730, OMERI04G12000, OMERI01G20700, OMERI03G33830, OMERI02G16350, OMERI01G38310, OMERI08G11310, OMERI12G10040, OMERI02G25620, OMERI01G04100, OMERI04G08240, OMERI03G10970,
OMERI10G01180, OMERI01G00170, OMERI05G19990, OMERI01G14090, OMERI01G06340, OMERI03G11770, OMERI05G03730, OMERI01G11750, TRNA_518, OMERI01G27180, OMERI11G16790, OMERI11G07670, OMERI03G31820, OMERI06G03080, OMERI12G03810, OMERI06G15430, OMERI05G16130, OMERI03G33940, OMERI03G27210, OMERI01G04940, OMERI04G17100, OMERI02G35330, OMERI02G11850, OMERI02G23380, OMERI02G27790,
OMERI05G22250, OMERI09G11320, OMERI05G13600, OMERI01G13180, OMERI01G01290, OMERI11G03060, OMERI07G03030, OMERI06G21310, OMERI03G14830, OMERI11G11790, OMERI11G15110, OMERI05G14700, OMERI01G26970, OMERI01G31210, OMERI01G38820, OMERI12G14640, NCRNA_478, OMERI01G36830, OMERI07G04670, OMERI03G17760, OMERI08G02090, OMERI04G20500, OMERI01G12980, OMERI02G32950, OMERI02G15270,
OMERI04G10070, OMERI06G22500, OMERI08G13290, OMERI07G17250, OMERI04G08920, OMERI01G12930, OMERI04G01840, OMERI07G19310, NCRNA_1932, OMERI02G22920, OMERI04G24070, OMERI10G02380, OMERI04G07110, OMERI03G25600, OMERI03G28490, OMERI11G04520, OMERI06G04900, OMERI07G16190, OMERI02G09810, OMERI11G04430, OMERI12G02910, OMERI11G17320, OMERI07G06240, OMERI04G05500, OMERI07G22380,
OMERI05G13540, OMERI06G13800, OMERI07G18300, OMERI03G10210, OMERI01G39880, OMERI09G00530, OMERI04G12740, OMERI09G10660, OMERI03G23060, TRNA_97, OMERI11G13890, OMERI05G06940, OMERI01G26960, OMERI11G07900, OMERI01G25510, OMERI03G37020, OMERI01G07520, OMERI05G07690, OMERI09G13540, OMERI02G22970, OMERI03G06080, OMERI02G27530, OMERI07G02610, OMERI08G03760, OMERI02G08110,
OMERI01G14110, OMERI05G04050, OMERI12G00600, OMERI05G18830, OMERI05G18340, OMERI02G09360, OMERI01G01770, OMERI03G31180, OMERI06G16870, OMERI05G12770, OMERI10G14250, OMERI02G02550, OMERI03G11740, OMERI03G34560, OMERI03G13590, OMERI04G14150, OMERI06G22760, OMERI10G06090, OMERI03G30220, OMERI12G13080, OMERI01G20920, OMERI06G11010, OMERI01G31810, OMERI07G09820, OMERI10G05490,
OMERI07G20740, OMERI07G20560, OMERI03G31560, OMERI10G12540, OMERI07G18020, OMERI07G17020, OMERI04G12820, OMERI03G36550, OMERI11G15900, OMERI06G11610, OMERI03G23770, OMERI05G16430, OMERI08G13130, OMERI07G10390, NCRNA_1102, OMERI05G01070, OMERI01G05870, OMERI12G09260, OMERI11G15480, OMERI01G07940, OMERI05G04850, OMERI01G06350, OMERI01G29890, OMERI05G13380, OMERI05G09040,
OMERI11G06620, OMERI07G16630, OMERI07G23800, OMERI05G04220, OMERI11G14770, OMERI12G13240, OMERI02G04000, OMERI11G05970, OMERI02G06080, OMERI07G18750, OMERI09G03050, OMERI10G09820, OMERI11G05310, OMERI01G25020, OMERI01G07090, OMERI02G08640, OMERI11G14550, OMERI02G10100, OMERI05G16050, OMERI02G17030, OMERI02G03080, OMERI03G05290, OMERI12G07660, OMERI03G23320, OMERI10G01430,
OMERI05G22590, OMERI02G27320, OMERI05G05090, OMERI05G06880, OMERI10G12860, OMERI05G05390, OMERI05G24060, OMERI02G26010, OMERI04G00960, OMERI03G36380, OMERI05G06130, OMERI02G15510, OMERI03G34720, OMERI06G10830, OMERI06G28150, OMERI03G15290, OMERI03G10530, OMERI07G10650, OMERI03G19180, OMERI06G12570, OMERI07G00950, OMERI03G21580, OMERI04G24820, OMERI01G05680, OMERI01G32900,
OMERI03G16770, NCRNA_1170, OMERI01G20280, OMERI06G19560, OMERI05G20680, OMERI01G19720, OMERI03G15130, OMERI08G16620, OMERI02G05370, OMERI06G23190, OMERI01G23110, OMERI04G24470, OMERI06G23260, OMERI03G12630, OMERI05G24110, OMERI03G07610, OMERI09G09310, OMERI06G14910, OMERI09G00490, OMERI01G39750, OMERI01G30410, OMERI01G19790, OMERI12G06060, OMERI02G26290, OMERI07G19650,
OMERI08G15900, OMERI12G03150, OMERI05G09230, OMERI12G11280, OMERI10G08710, OMERI07G06960, OMERI03G13050, OMERI05G19690, OMERI06G18760, OMERI06G25160, OMERI01G23980, OMERI03G37080, OMERI09G09030, OMERI10G10240, OMERI04G04250, OMERI02G11250, OMERI06G01860, OMERI07G18170, OMERI06G18080, OMERI06G07750, OMERI09G13520, OMERI04G20860, OMERI10G11590, OMERI10G11140, OMERI01G24710,
OMERI06G22340, OMERI04G10040, OMERI02G34310, OMERI02G00190, OMERI07G10660, OMERI03G33430, OMERI07G09720, OMERI03G05470, OMERI06G01200, OMERI03G17030, OMERI01G05470, OMERI04G10680, OMERI01G04980, OMERI01G03430, OMERI01G35080, OMERI02G13940, OMERI01G23900, NCRNA_173, OMERI11G09250, OMERI01G20570, OMERI12G13830, OMERI04G26260, OMERI02G21980, OMERI03G10540, OMERI04G10170,
OMERI02G19190, OMERI01G16480, OMERI01G21790, OMERI01G29570, OMERI04G01260, OMERI12G07160, OMERI01G17830, OMERI07G00250, OMERI09G05890, OMERI01G08130, OMERI04G17090, OMERI01G04110, OMERI11G17390, OMERI01G40170, OMERI10G11650, OMERI03G24510, OMERI12G04950, OMERI07G18940, OMERI02G06510, OMERI01G36660, OMERI03G00480, OMERI02G18130, OMERI07G06130, OMERI02G28990, OMERI07G15980,
OMERI06G20450, OMERI01G30280, OMERI06G26290, OMERI10G03210, TRNA_137, OMERI02G06820, OMERI10G11930, OMERI09G02710, OMERI07G12920, OMERI06G20370, OMERI01G07640, NCRNA_7001, OMERI06G26360, OMERI03G05700, OMERI02G25790, OMERI04G17490, OMERI02G24770, OMERI04G05640, NCRNA_1172, OMERI06G28140, OMERI03G17310, OMERI01G02940, OMERI05G17190, TRNA_466, OMERI10G11940,
OMERI08G15640, OMERI04G09940, OMERI07G22530, OMERI02G18640, OMERI01G18540, OMERI01G06400, OMERI06G06300, OMERI03G10590, OMERI06G04080, OMERI01G14670, OMERI02G10060, OMERI06G19750, OMERI08G09490, OMERI03G08270, OMERI05G16930, OMERI05G02590, OMERI01G20660, OMERI05G04660, OMERI08G15290, OMERI08G06950, OMERI06G04210, OMERI03G25030, TRNA_330, OMERI03G00050, OMERI01G12500,
OMERI12G15130, OMERI03G31710, OMERI02G24630, OMERI06G25150, OMERI02G18570, OMERI07G09270, OMERI01G10740, OMERI10G04830, OMERI02G15940, OMERI01G02960, OMERI09G09190, OMERI03G15600, OMERI05G09850, OMERI11G19110, OMERI02G29010, OMERI03G10000, OMERI05G02840, OMERI08G13010, OMERI03G17800, OMERI07G05710, OMERI10G11540, OMERI01G07560, OMERI04G05100, OMERI12G13070, OMERI09G00620,
OMERI03G13690, OMERI06G12050, OMERI05G20510, OMERI12G03980, OMERI12G08850, OMERI04G09450, OMERI05G14130, OMERI04G04170, OMERI01G33190, OMERI09G09770, OMERI12G02180, OMERI02G12470, OMERI01G12310, OMERI09G02200, OMERI05G19540, OMERI06G24280, OMERI02G13970, OMERI01G36270, NCRNA_7138, OMERI06G07960, OMERI11G14360, OMERI04G21690, OMERI01G41370, OMERI05G24070, OMERI01G31870,
OMERI03G31900, OMERI10G05180, OMERI03G10160, OMERI02G03560, OMERI07G07330, OMERI04G20000, OMERI02G31970, OMERI08G16880, OMERI06G03590, OMERI06G10310, OMERI03G24270, OMERI03G17240, OMERI11G17000, OMERI07G15540, OMERI04G03150, OMERI09G09110, OMERI03G32420, OMERI03G06800, OMERI06G23630, OMERI09G08260, OMERI07G11330, OMERI02G20520, OMERI04G02780, OMERI04G11530, OMERI05G15100,
OMERI12G14370, OMERI03G15560, OMERI04G11410, OMERI08G05880, OMERI03G31220, OMERI11G18050, OMERI08G02640, OMERI02G06840, OMERI09G08990, OMERI01G35820, OMERI09G01980, OMERI08G02590, OMERI09G06690, OMERI01G13120, OMERI02G00550, OMERI12G11210, OMERI11G15290, OMERI04G09030, OMERI11G00010, OMERI02G07350, OMERI03G13860, OMERI03G26530, OMERI02G30700, OMERI12G09830, NCRNA_1716,
OMERI03G29980, OMERI02G33940, OMERI04G24730, OMERI02G13440, OMERI01G40190, OMERI01G08830, OMERI02G23000, OMERI01G17270, OMERI06G23490, OMERI05G16240, OMERI05G11570, OMERI09G06660, OMERI04G07120, OMERI06G26480, OMERI02G03480, OMERI01G10150, OMERI12G06620, OMERI01G20010, OMERI03G19230, OMERI05G20990, OMERI04G00090, OMERI01G39330, OMERI12G09750, OMERI11G12100, OMERI03G04640,
OMERI04G26230, OMERI01G17760, OMERI04G21660, OMERI11G04420, OMERI06G23790, OMERI08G01520, OMERI02G25410, OMERI11G06930, OMERI02G09190, OMERI09G12990, OMERI07G01390, OMERI11G02520, OMERI01G18190, OMERI07G03150, OMERI04G01290, OMERI09G03530, OMERI10G09380, OMERI11G11700, OMERI12G10420, OMERI08G18260, OMERI07G08030, OMERI10G02950, OMERI05G00930, OMERI12G05150, OMERI04G18570,
OMERI04G11050, OMERI04G10360, OMERI02G01640, OMERI01G23700, OMERI01G11260, OMERI04G24000, OMERI05G19830, OMERI01G18630, OMERI06G04890, OMERI09G11130, OMERI01G34820, OMERI12G14930, OMERI04G21580, OMERI09G02440, OMERI02G02730, OMERI04G17610, OMERI06G03650, OMERI01G13200, OMERI11G14160, OMERI08G07170, OMERI08G14170, OMERI01G30740, OMERI01G06300, OMERI05G19300, OMERI08G18250,
OMERI05G24100, NCRNA_17, OMERI06G01330, OMERI04G10150, OMERI06G22560, OMERI12G10230, OMERI04G12300, OMERI08G00370, OMERI12G11660, OMERI02G10550, OMERI11G07590, OMERI02G28120, OMERI06G06070, OMERI08G00400, OMERI05G22630, OMERI01G19170, OMERI12G11430, OMERI06G20340, OMERI05G04650, OMERI01G31950, OMERI03G21470, OMERI01G40500, OMERI07G03350, NCRNA_1394, OMERI05G13720,
OMERI11G18910, OMERI02G35370, OMERI05G13220, OMERI06G20870, OMERI11G13160, OMERI06G12920, OMERI01G04710, OMERI09G11580, OMERI09G09540, OMERI01G35390, OMERI02G23130, OMERI06G25360, OMERI12G06310, OMERI07G17590, NCRNA_7172, OMERI10G14610, OMERI11G13620, OMERI07G10070, OMERI07G19580, OMERI02G10900, OMERI03G28230, NCRNA_7052, OMERI03G21570, OMERI01G03390, OMERI07G07120,
OMERI11G05670, OMERI04G01520, OMERI04G20660, OMERI11G14210, OMERI08G03980, OMERI05G22010, OMERI01G32450, OMERI10G07190, OMERI02G28980, OMERI01G35030, OMERI01G39110, OMERI01G41350, OMERI10G10290, OMERI03G28430, OMERI07G18110, OMERI07G13270, OMERI03G20730, NCRNA_895, OMERI03G20400, OMERI02G30040, OMERI02G34190, OMERI05G17330, OMERI05G12280, OMERI01G10920, OMERI05G03930,
OMERI05G11250, OMERI01G39350, OMERI02G10030, OMERI05G04710, OMERI11G02900, OMERI10G12840, OMERI08G11490, OMERI12G12750, OMERI01G38210, OMERI03G09860, OMERI03G27580, OMERI12G13950, OMERI08G14820, OMERI03G16810, OMERI01G42300, OMERI04G25340, OMERI03G37830, OMERI08G11730, OMERI03G38050, OMERI12G08640, OMERI03G14610, OMERI06G23860, OMERI02G32990, OMERI02G33510, OMERI06G28210,
OMERI01G11070, OMERI04G15200, OMERI05G05180, OMERI06G25410, OMERI12G14400, OMERI01G31390, OMERI09G09480, OMERI01G37570, OMERI11G09380, OMERI05G11350, OMERI08G07650, OMERI01G37690, OMERI02G35760, OMERI04G18160, OMERI06G23320, OMERI03G35230, OMERI02G02690, OMERI08G16540, OMERI10G05720, OMERI08G11800, OMERI01G21800, OMERI03G18860, OMERI08G12540, OMERI01G16370, OMERI02G04750,
OMERI09G14290, OMERI04G21540, OMERI03G03160, OMERI08G05630, OMERI12G08920, OMERI06G25950, OMERI05G22960, OMERI02G28020, OMERI11G12350, OMERI04G17020, OMERI11G15280, OMERI03G11580, OMERI03G25610, OMERI04G24410, OMERI05G09530, OMERI05G15970, OMERI06G18320, NCRNA_1228, OMERI08G12260, OMERI01G03650, OMERI10G12530, OMERI05G17440, OMERI01G15810, OMERI03G27280, OMERI06G00450,
OMERI03G29730, OMERI06G09350, OMERI08G05860, OMERI09G08920, OMERI05G13120, OMERI09G09580, OMERI10G12090, OMERI02G09160, OMERI04G19130, OMERI09G12590, OMERI04G01620, OMERI11G03790, OMERI09G03940, OMERI11G18610, OMERI08G12860, OMERI05G20210, OMERI06G27960, OMERI05G19900, OMERI04G02370, OMERI02G20490, OMERI12G09340, OMERI05G23800, OMERI05G16520, OMERI06G16720, OMERI04G10580,
OMERI10G15180, OMERI08G18740, OMERI05G03150, NCRNA_119, OMERI02G03830, NCRNA_100, OMERI09G01440, OMERI10G11320, OMERI08G11880, OMERI01G03280, OMERI05G23880, OMERI05G00810, OMERI05G01270, OMERI02G34830, OMERI02G32300, OMERI07G06380, OMERI07G07930, OMERI04G07720, OMERI08G02970, OMERI01G03010, OMERI09G12070, OMERI04G14070, OMERI09G10810, OMERI01G38440, OMERI01G06590,
NCRNA_456, OMERI01G03590, NCRNA_7164, OMERI01G24540, OMERI04G16280, OMERI07G10870, OMERI12G02830, OMERI03G16190, OMERI01G01690, OMERI02G00300, OMERI03G01520, OMERI01G28810, OMERI02G02920, OMERI12G01650, OMERI02G36270, OMERI02G00170, OMERI08G16950, OMERI11G07910, OMERI06G05810, OMERI02G02040, OMERI01G13610, OMERI04G02350, OMERI05G07420, OMERI05G21400, OMERI06G17330,
OMERI04G15000, OMERI09G06610, OMERI04G13300, OMERI01G11360, OMERI09G13210, OMERI02G11190, OMERI08G12680, OMERI07G18280, OMERI08G00900, OMERI05G16630, OMERI06G14350, OMERI07G00080, OMERI03G19480, OMERI01G16210, OMERI04G06030, OMERI02G33610, OMERI02G17820, OMERI07G17170, NCRNA_969, OMERI02G26400, OMERI10G08690, OMERI11G13270, OMERI11G10930, OMERI07G04990, OMERI02G19280,
OMERI02G26350, OMERI06G01800, OMERI10G13720, OMERI03G25190, OMERI07G07940, OMERI06G04330, OMERI01G28080, OMERI01G29930, OMERI01G37750, OMERI05G07370, OMERI06G10970, OMERI05G11690, OMERI05G02800, OMERI11G00350, OMERI01G18240, OMERI06G15290, OMERI02G26310, OMERI05G03190, OMERI01G06330, OMERI03G13380, OMERI07G23460, OMERI06G07430, OMERI08G14560, NCRNA_315, OMERI11G11870,
OMERI01G14580, OMERI02G31890, OMERI07G05620, OMERI05G21800, OMERI07G15070, OMERI05G18900, OMERI08G00790, OMERI03G13030, OMERI12G04250, OMERI07G12940, OMERI10G05150, OMERI11G16310, OMERI02G05310, OMERI05G00430, OMERI11G06400, OMERI07G03420, OMERI12G07740, OMERI02G28590, OMERI12G12780, OMERI02G15360, OMERI02G34440, TRNA_156, OMERI05G18130, OMERI05G11870, OMERI05G23290,
OMERI03G25100, OMERI07G02590, OMERI08G01540, OMERI03G16690, OMERI03G33650, OMERI06G15310, OMERI02G04620, OMERI11G07330, OMERI04G07980, OMERI03G12980, OMERI08G16980, OMERI01G02580, OMERI04G10930, OMERI12G04310, OMERI02G20710, OMERI08G18840, OMERI08G17600, OMERI01G22690, OMERI03G10740, OMERI08G02290, OMERI07G06450, OMERI12G12210, NCRNA_797, OMERI07G18240, OMERI03G08890,
OMERI06G20800, OMERI08G15160, OMERI07G14530, OMERI11G14700, OMERI03G15140, OMERI01G13680, OMERI09G12870, OMERI01G07040, OMERI06G03770, OMERI01G23930, OMERI12G09250, OMERI03G30180, OMERI04G00460, OMERI02G17940, OMERI01G09440, OMERI01G21630, OMERI07G06860, OMERI01G10060, OMERI08G03120, OMERI07G05930, OMERI02G05100, OMERI04G11470, OMERI09G08540, OMERI01G16400, OMERI05G06370
